# Hexaprenyldihydroxybenzoate methyltransferase, mitochondrial (Ubiquinone biosynthesis O-methyltransferase, mitochondrial, Coq3, UniProt Q642D7)

Organism: Rattus norvegicus
EC: 2.1.1.64; 2.1.1.114

## Function
O-methyltransferase that catalyzes the 2 O-methylation steps in the ubiquinone biosynthetic pathway.

## Reactions catalysed
S-Adenosylmethionine + 3-Hexaprenyl-4,5-Dihydroxybenzoic acid => S-Adenosylhomocysteine + 3-Hexaprenyl-4-hydroxy-5-methoxybenzoic acid
2-Hexaprenyl-3-methyl-5-hydroxy-6-methoxy-1,4-benzoquinone + S-Adenosylmethionine => Ubiquinone-6 + S-Adenosylhomocysteine